A KEGG organism pathway
Organism: Halomonas chromatireducens (Prokaryotes > Bacteria > other Gammaproteobacteria > Halomonas)
Genes are placed on KEGG's reference pathway by orthology. The organism may not use every step.

Reactions
- L-Aspartate => 4-Phospho-L-aspartate. ATP + L-Aspartate <=> ADP + 4-Phospho-L-aspartate (R00480, EC 2.7.2.4). Catalysed by aspartate kinase: ask (LOKO_02903), lysC (LOKO_03467).
- Sulfate => Adenylyl sulfate. ATP + Sulfate <=> Diphosphate + Adenylyl sulfate (R00529, EC 2.7.7.4). Catalysed by sulfate adenylyltransferase subunit 1: cysN (LOKO_00778); sulfate adenylyltransferase subunit 2: cysD (LOKO_00777).
- Pyruvate + L-Aspartate 4-semialdehyde => (2S,4S)-4-Hydroxy-2,3,4,5-tetrahydrodipicolinate. L-Aspartate 4-semialdehyde + Pyruvate <=> (2S,4S)-4-Hydroxy-2,3,4,5-tetrahydrodipicolinate + H2O (R10147, EC 4.3.3.7). Catalysed by 4-hydroxy-tetrahydrodipicolinate synthase: dapA (LOKO_00635).
- (2S,4S)-4-Hydroxy-2,3,4,5-tetrahydrodipicolinate => 2,3,4,5-Tetrahydrodipicolinate. 2,3,4,5-Tetrahydrodipicolinate + NAD+ + H2O <=> (2S,4S)-4-Hydroxy-2,3,4,5-tetrahydrodipicolinate + NADH + H+ (R04198, EC 1.17.1.8). Catalysed by 4-hydroxy-tetrahydrodipicolinate reductase: dapB (LOKO_03433).
- (2S,4S)-4-Hydroxy-2,3,4,5-tetrahydrodipicolinate => 2,3,4,5-Tetrahydrodipicolinate. 2,3,4,5-Tetrahydrodipicolinate + NADP+ + H2O <=> (2S,4S)-4-Hydroxy-2,3,4,5-tetrahydrodipicolinate + NADPH + H+ (R04199, EC 1.17.1.8). Catalysed by 4-hydroxy-tetrahydrodipicolinate reductase: dapB.

Other genes on the map
- asd1 (LOKO_01283): Aspartate-semialdehyde dehydrogenase 1 [K00133; EC 1.2.1.11]

This pathway is Monobactam biosynthesis - Halomonas chromatireducens.
KEGG pathway hco00261
Class: Metabolism > Biosynthesis of other secondary metabolites

Monobactams are beta-lactam antibiotics containing a monocyclic beta-lactam nucleus, which is structurally different from penicillin and cephalosporin core structures with another fused ring. This diagram shows biosynthesis of nocardicin A, a naturally occurring monobactam, via the pentapeptide formed by condensation of L-4-hydroxyphenylglycine (L-pHPG), L-arginine and L-serine. Other naturally occurring monobactams are also shown but the biosynthetic pathway is not yet fully characterized. Sulfazecin and other 3-aminomonobactamic acid derivatives are derived from serine or threonine, and tabtoxinine-beta-lactam is a phytotoxin. Aztreonam, a synthetic monobactam originally isolated as SQ 26,180 from Chromobacterium violaceum, is the first clinically used monobactam.
